UDP-alpha-D-glucuronate biosynthesis in Marilutibacter penaei

Class: Nucleotide-sugar biosynthesis. Proteins placed by automatic annotation (unreviewed entries).

Sub-pathway: UDP-alpha-D-glucuronate from UDP-alpha-D-glucose
Step 1 of 1: UDP-glucose 6-dehydrogenase (EC 1.1.1.22). Genes: H4F99_12090 (A0A7W3U5G5)
  UDP-alpha-D-glucose + 2 NAD(+) + H2O = UDP-alpha-D-glucuronate + 2 NADH + 3 H(+) [RHEA:23596]
